Organism: Oryza nivara
Source: PlantRegMap
Method: promoter scan with the factor's binding motif, no further support

Genes with the motif in their promoter (359):
EPlONIG00000000175, EPlONIG00000000340, EPlONIG00000000705, EPlONIG00000000737, EPlONIG00000001105, EPlONIG00000001239, EPlONIG00000001557, EPlONIG00000001675, EPlONIG00000001750, ONIVA01G00110, ONIVA01G00680, ONIVA01G01350, ONIVA01G01360, ONIVA01G01640, ONIVA01G02870, ONIVA01G04120, ONIVA01G04130, ONIVA01G04140, ONIVA01G04150, ONIVA01G04160, ONIVA01G04260, ONIVA01G04930, ONIVA01G06730, ONIVA01G07830, ONIVA01G09600,
ONIVA01G11580, ONIVA01G11750, ONIVA01G12390, ONIVA01G12610, ONIVA01G12770, ONIVA01G14060, ONIVA01G14770, ONIVA01G16320, ONIVA01G16990, ONIVA01G18510, ONIVA01G19950, ONIVA01G20930, ONIVA01G22310, ONIVA01G22620, ONIVA01G22630, ONIVA01G23290, ONIVA01G23430, ONIVA01G24380, ONIVA01G26470, ONIVA01G27910, ONIVA01G30600, ONIVA01G31140, ONIVA01G31350, ONIVA01G31590, ONIVA01G31610,
ONIVA01G31730, ONIVA01G33540, ONIVA01G34190, ONIVA01G34250, ONIVA01G37570, ONIVA01G38030, ONIVA01G39400, ONIVA01G39450, ONIVA01G40520, ONIVA01G41150, ONIVA01G41410, ONIVA01G43360, ONIVA01G48080, ONIVA01G50550, ONIVA01G51240, ONIVA01G52070, ONIVA02G00440, ONIVA02G01160, ONIVA02G04640, ONIVA02G04910, ONIVA02G04970, ONIVA02G06140, ONIVA02G06350, ONIVA02G07010, ONIVA02G07200,
ONIVA02G07980, ONIVA02G08150, ONIVA02G08720, ONIVA02G09970, ONIVA02G11020, ONIVA02G11050, ONIVA02G14440, ONIVA02G15280, ONIVA02G16830, ONIVA02G18400, ONIVA02G18500, ONIVA02G18570, ONIVA02G19690, ONIVA02G20600, ONIVA02G21780, ONIVA02G22160, ONIVA02G22990, ONIVA02G24080, ONIVA02G24280, ONIVA02G24780, ONIVA02G24920, ONIVA02G25010, ONIVA02G25630, ONIVA02G25660, ONIVA02G25670,
ONIVA02G26010, ONIVA02G26690, ONIVA02G28150, ONIVA02G33280, ONIVA02G34930, ONIVA02G35060, ONIVA02G37190, ONIVA02G37890, ONIVA02G37900, ONIVA02G38490, ONIVA02G40400, ONIVA02G40770, ONIVA02G40840, ONIVA02G41380, ONIVA03G00610, ONIVA03G02220, ONIVA03G02840, ONIVA03G02960, ONIVA03G03030, ONIVA03G03650, ONIVA03G03740, ONIVA03G03990, ONIVA03G04660, ONIVA03G04740, ONIVA03G06670,
ONIVA03G06770, ONIVA03G07180, ONIVA03G07870, ONIVA03G07900, ONIVA03G08690, ONIVA03G09580, ONIVA03G10650, ONIVA03G11110, ONIVA03G11750, ONIVA03G12280, ONIVA03G12450, ONIVA03G12470, ONIVA03G12510, ONIVA03G12900, ONIVA03G13010, ONIVA03G13250, ONIVA03G15780, ONIVA03G17090, ONIVA03G17980, ONIVA03G18960, ONIVA03G19430, ONIVA03G21780, ONIVA03G22860, ONIVA03G23670, ONIVA03G23680,
ONIVA03G24710, ONIVA03G27170, ONIVA03G28110, ONIVA03G28550, ONIVA03G29080, ONIVA03G29930, ONIVA03G30770, ONIVA03G30780, ONIVA03G31740, ONIVA03G33620, ONIVA03G35770, ONIVA03G37150, ONIVA03G37250, ONIVA03G37610, ONIVA03G38100, ONIVA03G38490, ONIVA03G39030, ONIVA03G40060, ONIVA03G40860, ONIVA03G41080, ONIVA03G41660, ONIVA03G42310, ONIVA04G01140, ONIVA04G02880, ONIVA04G07470,
ONIVA04G08100, ONIVA04G08360, ONIVA04G08500, ONIVA04G09950, ONIVA04G10000, ONIVA04G11020, ONIVA04G11180, ONIVA04G11880, ONIVA04G14730, ONIVA04G15260, ONIVA04G18360, ONIVA04G18970, ONIVA04G19280, ONIVA04G20350, ONIVA04G20940, ONIVA04G21500, ONIVA04G22120, ONIVA04G24080, ONIVA04G25060, ONIVA04G27050, ONIVA04G27700, ONIVA04G29910, ONIVA05G00830, ONIVA05G02720, ONIVA05G02790,
ONIVA05G03140, ONIVA05G05570, ONIVA05G06060, ONIVA05G06250, ONIVA05G07180, ONIVA05G09330, ONIVA05G09590, ONIVA05G11560, ONIVA05G12250, ONIVA05G13690, ONIVA05G17710, ONIVA05G19100, ONIVA05G19880, ONIVA05G23160, ONIVA05G24290, ONIVA05G24520, ONIVA05G25210, ONIVA05G25590, ONIVA05G26620, ONIVA05G26660, ONIVA05G27120, ONIVA05G27710, ONIVA05G28030, ONIVA05G29350, ONIVA06G01630,
ONIVA06G02430, ONIVA06G05750, ONIVA06G06260, ONIVA06G06300, ONIVA06G06930, ONIVA06G08080, ONIVA06G09800, ONIVA06G12480, ONIVA06G16770, ONIVA06G20820, ONIVA06G22090, ONIVA06G23550, ONIVA06G26810, ONIVA06G27250, ONIVA06G28600, ONIVA06G29550, ONIVA07G00920, ONIVA07G01230, ONIVA07G01870, ONIVA07G02190, ONIVA07G03400, ONIVA07G04860, ONIVA07G06040, ONIVA07G07260, ONIVA07G07940,
ONIVA07G10700, ONIVA07G11620, ONIVA07G12150, ONIVA07G15760, ONIVA07G18140, ONIVA07G19080, ONIVA07G19280, ONIVA07G19580, ONIVA07G19990, ONIVA07G23810, ONIVA07G26710, ONIVA08G00920, ONIVA08G01320, ONIVA08G01330, ONIVA08G01950, ONIVA08G02040, ONIVA08G03440, ONIVA08G03580, ONIVA08G05120, ONIVA08G05500, ONIVA08G06360, ONIVA08G07600, ONIVA08G08050, ONIVA08G09120, ONIVA08G11080,
ONIVA08G11710, ONIVA08G15520, ONIVA08G16320, ONIVA08G18910, ONIVA08G23430, ONIVA08G25840, ONIVA08G26810, ONIVA08G26910, ONIVA09G00420, ONIVA09G00930, ONIVA09G03440, ONIVA09G03960, ONIVA09G05530, ONIVA09G10320, ONIVA09G13310, ONIVA09G14090, ONIVA09G15380, ONIVA09G16830, ONIVA09G16840, ONIVA09G19710, ONIVA09G19990, ONIVA09G20090, ONIVA10G00190, ONIVA10G00680, ONIVA10G01800,
ONIVA10G02950, ONIVA10G05490, ONIVA10G06050, ONIVA10G06630, ONIVA10G08020, ONIVA10G09250, ONIVA10G11830, ONIVA10G14710, ONIVA10G14780, ONIVA10G15190, ONIVA10G18820, ONIVA10G19430, ONIVA10G19800, ONIVA11G00620, ONIVA11G01650, ONIVA11G03700, ONIVA11G03930, ONIVA11G03940, ONIVA11G08250, ONIVA11G11050, ONIVA11G11150, ONIVA11G12570, ONIVA11G13040, ONIVA11G13250, ONIVA11G13970,
ONIVA11G14680, ONIVA11G17660, ONIVA11G19620, ONIVA11G21670, ONIVA11G22130, ONIVA11G22830, ONIVA11G22910, ONIVA12G00550, ONIVA12G00950, ONIVA12G01120, ONIVA12G01350, ONIVA12G01400, ONIVA12G02840, ONIVA12G03010, ONIVA12G03650, ONIVA12G04830, ONIVA12G05910, ONIVA12G06980, ONIVA12G07420, ONIVA12G08280, ONIVA12G08340, ONIVA12G10500, ONIVA12G10590, ONIVA12G11500, ONIVA12G13510,
ONIVA12G13570, ONIVA12G14970, ONIVA12G15050, ONIVA12G15790, ONIVA12G15880, ONIVA12G16060, ONIVA12G16330, ONIVA12G16340, ONIVA12G17430

Regulon: ONIVA05G17930 targets
